PCDHGC5
Organism: Equus caballus

Ligands in cell-cell communication lists:
1. PCDHGC5: listed by ConnectomeDB2025; inferred from the human pair; PMID 25171406